Sphingolipid signaling pathway - Phocoena phocoena (harbor porpoise)
KEGG pathway pphc04071
Organism: Phocoena phocoena (harbor porpoise) (Eukaryotes > Animals > Mammals > Artiodactyla)
The steps and any description are KEGG's general ones. This genome's genes are matched to them by orthology.
Only part of this genome's gene assignments is listed here.
Class: Environmental Information Processing > Signal transduction

Interactions and regulation (reference wiring, genes placed by orthology):
* Key: -> activation, -| inhibition, => induced expression, =| repressed expression, --- binding, -+- dissociation, ..> indirect effect, -/- lost interaction, ... state change.
* TNF -> TNFRSF1A
* TNFRSF1A -> NSMAF; TRADD
* TRADD -> TRAF2
* TRAF2 -> SPHK1/SPHK2 (indirect effect)
* NSMAF -> SMPD2
* Peroxynitrite -> SMPD1 (indirect effect)
* Adenosine -> ADORA1/BDKRB2/OPRD1
* ADORA1/BDKRB2/OPRD1 -> GNAI3/GNAI1/GNAI2
* GNAI3/GNAI1/GNAI2 -> PLCB2 group (PLCB2, PLCB3, PLCB1, PLCB4)
* PLCB2 group -> PRKCE (indirect effect)
* PRKCE -> SPHK1/SPHK2
* FCER1A/FCER1G/136127483 [MS4A2] --- FYN
* FYN -> GAB2
* GAB2 -> PIK3CB group (PIK3CB, PIK3CA, PIK3CD, PIK3R1, PIK3R2, PIK3R3)
* PIK3CB group -> Phosphatidylinositol-3,4,5-trisphosphate
* Phosphatidylinositol-3,4,5-trisphosphate -> PLD1/PLD2
* PLD1/PLD2 -> SPHK1/SPHK2
* N-Acylsphingosine -> CTSD; MAP3K5; PRKCZ; PPP2CA group (PPP2CA, PPP2CB, PPP2R1B, PPP2R1A, PPP2R2B, PPP2R2C, PPP2R2A, PPP2R2D, PPP2R3C, PPP2R3A, PPP2R3B, PPP2R5E, PPP2R5C, PPP2R5B, PPP2R5D, PPP2R5A)
* MAP3K5 -> MAPK9/MAPK10/MAPK8; MAPK13 group (MAPK13, MAPK14, MAPK12, MAPK11)
* MAPK13 group -> BAX (indirect effect)
* MAPK13 group -| AKT1/AKT3/AKT2
* AKT1/AKT3/AKT2 -> BCL2
* BCL2 --- TP53
* MAPK9/MAPK10/MAPK8 -> BAX (indirect effect)
* PRKCZ -| AKT1/AKT3/AKT2
* PPP2CA group -| AKT1/AKT3/AKT2; BCL2 (dephosphorylation)
* KNG1 -> ADORA1/BDKRB2/OPRD1
* MAPK1/MAPK3 -> SPHK1/SPHK2
* Sphingosine 1-phosphate -> S1PR1; S1PR2; S1PR4; S1PR5
* S1PR2 -> GNAI3/GNAI1/GNAI2; GNAQ; GNA12/GNA13
* GNAI3/GNAI1/GNAI2 -> HRAS/KRAS/NRAS; PIK3CB group
* HRAS/KRAS/NRAS -> RAF1
* RAF1 -> MAP2K1/MAP2K2 (phosphorylation)
* MAP2K1/MAP2K2 -> MAPK1/MAPK3 (phosphorylation)
* PIK3CB group -> RAC1/RAC2/RAC3
* Phosphatidylinositol-3,4,5-trisphosphate -> PDPK1
* PDPK1 -> AKT1/AKT3/AKT2
* AKT1/AKT3/AKT2 -> NOS3 (phosphorylation)
* NOS3 -> Nitric oxide
* PLCB2 group -> D-myo-Inositol 1,4,5-trisphosphate; Diacylglycerol
* Diacylglycerol -> PRKCA/PRKCB/PRKCG
* GNAQ -> PLCB2 group
* GNA12/GNA13 -> RHOA
* RHOA -> ROCK1/ROCK2
* ROCK1/ROCK2 -> PTEN; NFKB1/RELA
* S1PR1 -> GNAI3/GNAI1/GNAI2
* S1PR5 -> GNAI3/GNAI1/GNAI2; GNA12/GNA13
* S1PR4 -> GNAI3/GNAI1/GNAI2; GNA12/GNA13

Genes:
* SPTLC2 (136118629): serine palmitoyltransferase [K00654; EC 2.3.1.50]
* SPTLC1 (136124485): serine palmitoyltransferase [K00654; EC 2.3.1.50]
* SPTLC3 (136135088): serine palmitoyltransferase [K00654; EC 2.3.1.50]
* PIK3CB (136121894): phosphatidylinositol-4,5-bisphosphate 3-kinase catalytic subunit alpha/beta/delta [K00922; EC 2.7.1.153]
* PIK3CA (136122218): phosphatidylinositol-4,5-bisphosphate 3-kinase catalytic subunit alpha/beta/delta [K00922; EC 2.7.1.153]
* PIK3CD (136137001): phosphatidylinositol-4,5-bisphosphate 3-kinase catalytic subunit alpha/beta/delta [K00922; EC 2.7.1.153]
* PTEN (136136682): phosphatidylinositol-3,4,5-trisphosphate 3-phosphatase and dual-specificity protein phosphatase PTEN [K01110; EC 3.1.3.16, 3.1.3.48, 3.1.3.67]
* PLD1 (136122919): phospholipase D1/2 [K01115; EC 3.1.4.4]
* PLD2 (136138663): phospholipase D1/2 [K01115; EC 3.1.4.4]
* CTSD (136127076): cathepsin D [K01379; EC 3.4.23.5]
* ACER1 (136121555): alkaline ceramidase [K01441; EC 3.5.1.23]
* ACER2 (136124697): alkaline ceramidase [K01441; EC 3.5.1.23]
* SGPL1 (136136049): sphinganine-1-phosphate aldolase [K01634; EC 4.1.2.27]
* BAX (136140446): apoptosis regulator BAX [K02159]
* BCL2 (136132770): apoptosis regulator Bcl-2 [K02161]
* NFKB1 (136123425): nuclear factor NF-kappa-B p105 subunit [K02580]
* PIK3R1 (136120986): phosphoinositide-3-kinase regulatory subunit alpha/beta/delta [K02649]
* PIK3R2 (136121133): phosphoinositide-3-kinase regulatory subunit alpha/beta/delta [K02649]
* PIK3R3 (136139988): phosphoinositide-3-kinase regulatory subunit alpha/beta/delta [K02649]
* PRKCA (136138678): classical protein kinase C alpha type [K02677; EC 2.7.11.13]
* HRAS (136127647): GTPase HRas [K02833]
* TNF (136130037): (RefSeq) tumor necrosis factor [K03156]
* TNFRSF1A (136130956): (RefSeq) tumor necrosis factor receptor superfamily member 1A [K03158]
* TRADD (136141053): tumor necrosis factor receptor type 1-associated DEATH domain protein [K03171]
* TRAF2 (136124385): TNF receptor-associated factor 2 [K03173; EC 2.3.2.27]
* PPP2R1B (136126384): serine/threonine-protein phosphatase 2A regulatory subunit A [K03456]
* PPP2R1A (136140750): serine/threonine-protein phosphatase 2A regulatory subunit A [K03456]
* KNG1 (136121916): (RefSeq) kininogen-1 isoform X1 [K03898]
* BDKRB2 (136118988): bradykinin receptor B2 [K03916]
* OPRD1 (136139520): delta-type opioid receptor [K04213]
* ADORA1 (136125670): adenosine receptor A1 [K04265]
* S1PR1 (136126121): sphingosine 1-phosphate receptor 1 [K04288]
* S1PR2 (136121050): sphingosine 1-phosphate receptor 2 [K04292]
* S1PR4 (136121573): sphingosine 1-phosphate receptor 4 [K04293]
* S1PR5 (136121426): sphingosine 1-phosphate receptor 5 [K04295]
* GNA12 (136134480): guanine nucleotide-binding protein subunit alpha-12 [K04346]
* PPP2R2B (136121497): serine/threonine-protein phosphatase 2A regulatory subunit B [K04354]
* PPP2R2C (136123302): serine/threonine-protein phosphatase 2A regulatory subunit B [K04354]
* PPP2R2A (136124081): serine/threonine-protein phosphatase 2A regulatory subunit B [K04354]
* PPP2R2D (136136699): serine/threonine-protein phosphatase 2A regulatory subunit B [K04354]
* RAF1 (136129277): RAF proto-oncogene serine/threonine-protein kinase [K04366; EC 2.7.11.1]
* MAP2K1 (136118026): mitogen-activated protein kinase kinase 1 [K04368; EC 2.7.12.2]
* MAP2K2 (136120576): mitogen-activated protein kinase kinase 2 [K04369; EC 2.7.12.2]
* MAPK1 (136133325): mitogen-activated protein kinase 1/3 [K04371; EC 2.7.11.24]
* MAPK3 (136134400): mitogen-activated protein kinase 1/3 [K04371; EC 2.7.11.24]
* PPP2CA (136120683): serine/threonine-protein phosphatase 2A catalytic subunit [K04382; EC 3.1.3.16]
* PPP2CB (136141675): serine/threonine-protein phosphatase 2A catalytic subunit [K04382; EC 3.1.3.16]
* RAC1 (136135112): Ras-related C3 botulinum toxin substrate 1 [K04392]
* MAP3K5 (136132246): mitogen-activated protein kinase kinase kinase 5 [K04426; EC 2.7.11.25]
* MAPK9 (136120654): mitogen-activated protein kinase 8/9/10 (c-Jun N-terminal kinase) [K04440; EC 2.7.11.24]
* MAPK10 (136123458): mitogen-activated protein kinase 8/9/10 (c-Jun N-terminal kinase) [K04440; EC 2.7.11.24]
* MAPK8 (136136253): mitogen-activated protein kinase 8/9/10 (c-Jun N-terminal kinase) [K04440; EC 2.7.11.24]
* MAPK13 (136129974): p38 MAP kinase [K04441; EC 2.7.11.24]
* MAPK14 (136129975): p38 MAP kinase [K04441; EC 2.7.11.24]
* MAPK12 (136131549): p38 MAP kinase [K04441; EC 2.7.11.24]
* MAPK11 (136131550): p38 MAP kinase [K04441; EC 2.7.11.24]
* TP53 (136138321): tumor protein p53 [K04451]
* AKT1 (136118632): RAC serine/threonine-protein kinase [K04456; EC 2.7.11.1]
* AKT3 (136136354): RAC serine/threonine-protein kinase [K04456; EC 2.7.11.1]
* AKT2 (136141045): RAC serine/threonine-protein kinase [K04456; EC 2.7.11.1]
* RHOA (136129266): Ras homolog gene family, member A [K04513]
* ROCK1 (136133249): Rho-associated protein kinase 1 [K04514; EC 2.7.11.39]
* GNAI3 (136123316): guanine nucleotide-binding protein G(i) subunit alpha [K04630]
* GNAI1 (136128094): guanine nucleotide-binding protein G(i) subunit alpha [K04630]
* GNAI2 (136129120): guanine nucleotide-binding protein G(i) subunit alpha [K04630]
* GNAQ (136124484): guanine nucleotide-binding protein G(q) subunit alpha [K04634]
* GNA13 (136138524): guanine nucleotide-binding protein subunit alpha-13 [K04639]
* CERS1 (136120919): sphingoid base N-stearoyltransferase [K04710; EC 2.3.1.299]
* DEGS2 (136118936): sphingolipid 4-desaturase/C4-monooxygenase [K04712; EC 1.14.19.17, 1.14.18.5]
* DEGS1 (136123039): sphingolipid 4-desaturase/C4-monooxygenase [K04712; EC 1.14.19.17, 1.14.18.5]
* SGMS2 (136123527): sphingomyelin synthase / ceramide phosphoethanolamine synthase / phosphatidylethanolamine phospholipase C [K04714; EC 2.7.8.27, 2.7.8.48, 3.1.4.62]
* SGMS1 (136136184): sphingomyelin synthase / ceramide phosphoethanolamine synthase / phosphatidylethanolamine phospholipase C [K04714; EC 2.7.8.27, 2.7.8.48, 3.1.4.62]
* SGPP1 (136119372): sphingosine-1-phosphate phosphatase 1 [K04716; EC 3.1.3.114]
* SGPP2 (136125439): sphingosine-1-phosphate phosphotase 2 [K04717; EC 3.1.3.114]
* SPHK1 (136138406): sphingosine kinase [K04718; EC 2.7.1.91]
* SPHK2 (136140373): sphingosine kinase [K04718; EC 2.7.1.91]
* RELA (136127446): transcription factor p65 [K04735]
* ABCC1 (136134977): ATP-binding cassette, subfamily C (CFTR/MRP), member 1 [K05665; EC 7.6.2.3]
* FYN (136131945): tyrosine-protein kinase Fyn [K05703; EC 2.7.10.2]
* PLCB2 (136119099): phosphatidylinositol phospholipase C, beta [K05858; EC 3.1.4.11]
* PLCB3 (136127414): phosphatidylinositol phospholipase C, beta [K05858; EC 3.1.4.11]
* PLCB1 (136134846): phosphatidylinositol phospholipase C, beta [K05858; EC 3.1.4.11]
* PLCB4 (136135183): phosphatidylinositol phospholipase C, beta [K05858; EC 3.1.4.11]
* PDPK1 (136134652): 3-phosphoinositide dependent protein kinase-1 [K06276; EC 2.7.11.1]
* KRAS (136130334): GTPase KRas [K07827]
* NRAS (136125894): GTPase NRas [K07828]
* RAC2 (136130879): Ras-related C3 botulinum toxin substrate 2 [K07860]
* RAC3 (136138781): Ras-related C3 botulinum toxin substrate 3 [K07861]
* FCER1G (136120832): high affinity immunoglobulin epsilon receptor subunit gamma [K07983]
* FCER1A (136131359): high affinity immunoglobulin epsilon receptor subunit alpha [K08089]
* 136127483: high affinity immunoglobulin epsilon receptor subunit beta [K08090]
* GAB2 (136126926): GRB2-associated-binding protein 2 [K08091]
* PPP2R3C (136118073): serine/threonine-protein phosphatase 2A regulatory subunit B'' [K11583]
* PPP2R3A (136122235): serine/threonine-protein phosphatase 2A regulatory subunit B'' [K11583]
* PPP2R3B (136142734): serine/threonine-protein phosphatase 2A regulatory subunit B'' [K11583]
* PPP2R5E (136118292): serine/threonine-protein phosphatase 2A regulatory subunit B' [K11584]
* PPP2R5C (136118679): serine/threonine-protein phosphatase 2A regulatory subunit B' [K11584]
* PPP2R5B (136127254): serine/threonine-protein phosphatase 2A regulatory subunit B' [K11584]
* PPP2R5D (136128721): serine/threonine-protein phosphatase 2A regulatory subunit B' [K11584]
* PPP2R5A (136133715): serine/threonine-protein phosphatase 2A regulatory subunit B' [K11584]
* ASAH1 (136141703): acid ceramidase [K12348; EC 3.5.1.23]
* ASAH2 (136136016): neutral ceramidase [K12349; EC 3.5.1.23]
* SMPD1 (136126564): sphingomyelin phosphodiesterase [K12350; EC 3.1.4.12]
* SMPD2 (136132146): sphingomyelin phosphodiesterase 2 [K12351; EC 3.1.4.12]
* NOS3 (136127814): nitric-oxide synthase, endothelial [K13242; EC 1.14.13.39]
* ROCK2 (136133632): Rho-associated protein kinase 2 [K17388; EC 2.7.11.39]
* PRKCE (136133908): novel protein kinase C epsilon type [K18050; EC 2.7.11.13]
* PRKCZ (136135608): atypical protein kinase C zeta type [K18952; EC 2.7.11.13]
* NSMAF (136137289): factor associated with neutral sphingomyelinase activation [K18953]
* PRKCB (136134693): classical protein kinase C beta type [K19662; EC 2.7.11.13]
* PRKCG (136141461): classical protein kinase C gamma type [K19663; EC 2.7.11.13]
* CERS6 (136125665): sphingoid base N-palmitoyltransferase [K23727; EC 2.3.1.291]
* CERS5 (136130758): sphingoid base N-palmitoyltransferase [K23727; EC 2.3.1.291]
* CERS2 (136117867): very-long-chain ceramide synthase [K24621; EC 2.3.1.297]
* CERS4 (136121522): very-long-chain ceramide synthase [K24621; EC 2.3.1.297]
* CERS3 (136118510): very-long-chain ceramide synthase / ultra-long-chain ceramide synthase [K24622; EC 2.3.1.297, 2.3.1.298]
* SPTSSA (136119040): serine palmitoyltransferase small subunit [K26384]
* SPTSSB (136122832): serine palmitoyltransferase small subunit [K26384]
